Aromatic Compounds Degradation, Toluene Pathway in Amycolatopsis benzoatilytica AK 16 65
Subsystem of EMBL GEMs Amycolatopsis benzoatilytica AK 16 65, a genome-scale metabolic model of Amycolatopsis benzoatilytica AK 16 65. It holds 17 reactions and 10 genes.
The model file names no subsystems; reactions are grouped by the subsystem or pathway that their identifiers have in BiGG, VMH, KEGG or MetaCyc, so a group may be only a fragment of its pathway.

1. Catechol 2 3 dioxygenase, EC 1.13.11.2
   O2 + Catechol => 2-Hydroxymuconate semialdehyde  (cytosol)
   Genes: WP_020661604.1

2. 2 Hydroxymuconate semialdehyde, EC 1.2.1.85
   H2O + NAD+ + 2-Hydroxymuconate semialdehyde => 3 H+ + NADH + 2-Hydroxymuconate  (cytosol)
   Genes: WP_020660817.1

3. 4 oxalocrotonate tautomerase, EC 5.3.2.6
   2-Hydroxymuconate <=> 4-oxalocrotonate  (cytosol)
   Genes: WP_020660807.1

4. 4 oxalocrotonate decarboxylase
   H+ + 4-oxalocrotonate => CO2 + 2-Oxopent-4-enoate  (cytosol)
   Genes: WP_034289921.1

5. 2 hydroxymuconic semi aldehyde, EC 3.7.1.9
   H2O + 2-Hydroxymuconate semialdehyde => Formate + 2 H+ + 2-Oxopent-4-enoate  (cytosol)
   Genes: WP_027928369.1

6. Toluene monooxygenase  pWW0, EC 1.14.13.-
   H+ + NADH + O2 + P-methyltoluene => H2O + NAD+ + 4-methylbenzyl alcohol  (cytosol)

7. Benzyl alcohol dehydrogenase, EC 1.1.1.90
   NAD+ + 4-methylbenzyl alcohol => H+ + NADH + P-methylbenzaldehyde  (cytosol)

8. Benzaldehyde dehydrogenase, EC 1.2.1.28, 1.2.1.3, 1.2.1.7
   H2O + NAD+ + P-methylbenzaldehyde => 2 H+ + NADH + P-toluate  (cytosol)
   Genes: WP_020660114.1

9. Benzoate 1 2 dioxygenase, EC 1.14.12.-
   H+ + NADH + O2 + P-toluate => NAD+ + Cis-1,2-Dihydroxy-4-methylcyclohexa-3,5-diene-1-carboxylate  (cytosol)
   Genes: WP_020660566.1 and WP_020660567.1

10. 1 2 dihydrodihydroxybenzoate dehydrogenase, EC 1.3.1.67
   NAD+ + Cis-1,2-Dihydroxy-4-methylcyclohexa-3,5-diene-1-carboxylate => CO2 + NADH + 4-Methylcatechol  (cytosol)

11. Catechol 2 3 dioxygenase, EC 1.13.11.2
   O2 + 4-Methylcatechol => H+ + 2-Hydroxy-5-methyl-cis,cis-muconic semialdehyde  (cytosol)
   Genes: WP_020661604.1

12. 2 Hydroxymuconate semialdehyde, EC 1.2.1.85
   H2O + NAD+ + 2-Hydroxy-5-methyl-cis,cis-muconic semialdehyde => 2 H+ + NADH + 2-Hydroxy-5-methyl-cis,cis-muconate  (cytosol)
   Genes: WP_020660817.1

13. 4 oxalocrotonate tautomerase  pXylene, EC 5.3.2.6
   2-Hydroxy-5-methyl-cis,cis-muconate <=> 2-oxo-5-methyl-cis-muconate  (cytosol)
   Genes: WP_020660807.1

14. 4 oxalocrotonate decarboxylase p xylene, EC 4.1.1.77
   H+ + 2-oxo-5-methyl-cis-muconate => CO2 + 2-Hydroxy-cis-hex-2,4-dienoate  (cytosol)
   Genes: WP_034289921.1

15. 2 oxopent 4 enoate hydratase p xylene, EC 4.2.1.132
   H2O + 2-Hydroxy-cis-hex-2,4-dienoate => 4-Hydroxy-2-oxohexanoic acid  (cytosol)
   Genes: WP_020664357.1

16. 4-hydroxy-2-oxopentanoate aldolase(p-xylene), EC 4.1.3.43
   4-Hydroxy-2-oxohexanoic acid => Propanal + Pyruvate  (cytosol)
   Genes: WP_020660816.1

17. 2 hydroxymuconic semi aldehyde  p xylene, EC 3.7.1.9
   H2O + 2-Hydroxy-5-methyl-cis,cis-muconic semialdehyde => Formate + H+ + 2-Hydroxy-cis-hex-2,4-dienoate  (cytosol)
   Genes: WP_027928369.1

Genes: WP_020660114.1, WP_020661604.1, WP_034289921.1, WP_020660807.1, WP_020660817.1, WP_027928369.1, WP_020660816.1, WP_020664357.1, WP_020660566.1, WP_020660567.1